tRNA charging in Penicillium oxalicum
Subsystem of Poxalicum (Penicillium-GEMs), a genome-scale metabolic model of Penicillium oxalicum. It holds 17 reactions and 21 genes.
The model file names no subsystems; reactions are grouped by the subsystem or pathway that their identifiers have in BiGG, VMH, KEGG or MetaCyc, so a group may be only a fragment of its pathway.

1. no name CYSS-ENZRXN (CYSTEINE--TRNA-LIGASE-RXN)
   L-cysteine (CYS_CCO-CYTOSOL) + ATP (ATP_CCO-CYTOSOL) + a tRNAcys -> diphosphate + an L-cysteinyl-[tRNAcys] + AMP
   Genes: 9532

2. no name TYRS-ENZRXN (TYROSINE--TRNA-LIGASE-RXN)
   a tRNAtyr + L-tyrosine (TYR_CCO-CYTOSOL) + ATP (ATP_CCO-CYTOSOL) -> AMP + an L-tyrosyl-[tRNAtyr] + diphosphate
   Genes: 5572

3. no name ARGS-ENZRXN (ARGININE--TRNA-LIGASE-RXN)
   ATP (ATP_CCO-CYTOSOL) + a tRNAarg + L-arginine (ARG_CCO-CYTOSOL) -> an L-arginyl-[tRNAarg] + AMP + diphosphate
   Genes: 6653

4. no name PROS-ENZRXN (PROLINE--TRNA-LIGASE-RXN)
   ATP (ATP_CCO-CYTOSOL) + a tRNApro + L-proline (PRO_CCO-CYTOSOL) -> AMP + diphosphate + an L-prolyl-[tRNApro]
   Genes: 7705

5. no name LEUS-ENZRXN (LEUCINE--TRNA-LIGASE-RXN)
   L-leucine (LEU_CCO-CYTOSOL) + a tRNAleu + ATP (ATP_CCO-CYTOSOL) -> diphosphate + an L-leucyl-[tRNAleu] + AMP
   Genes: 1054 or 8188

6. no name ILES-ENZRXN (ISOLEUCINE--TRNA-LIGASE-RXN)
   ATP (ATP_CCO-CYTOSOL) + L-isoleucine (ILE_CCO-CYTOSOL) + a tRNAile -> diphosphate + AMP + an L-isoleucyl-[tRNAile]
   Genes: 218

7. no name PHES-ENZRXN (PHENYLALANINE--TRNA-LIGASE-RXN)
   L-phenylalanine (PHE_CCO-CYTOSOL) + a tRNAphe + ATP (ATP_CCO-CYTOSOL) -> AMP + an L-phenylalanyl-[tRNAphe] + diphosphate
   Genes: 2742

8. no name VALS-ENZRXN (VALINE--TRNA-LIGASE-RXN)
   ATP (ATP_CCO-CYTOSOL) + L-valine (VAL_CCO-CYTOSOL) + a tRNAval -> AMP + an L-valyl-[tRNAval] + diphosphate
   Genes: 6290

9. no name LYSS-ENZRXN (LYSINE--TRNA-LIGASE-RXN)
   L-lysine (LYS_CCO-CYTOSOL) + ATP (ATP_CCO-CYTOSOL) + a tRNAlys -> an L-lysyl-[tRNAlys] + diphosphate + AMP
   Genes: 8856

10. no name ENZRXN-15097 (GLUTAMINE--TRNA-LIGASE-RXN)
   L-glutamine (GLN_CCO-CYTOSOL) + ATP (ATP_CCO-CYTOSOL) + a tRNAgln -> diphosphate + an L-glutaminyl-[tRNAgln] + AMP
   Genes: 2612

11. no name ASNS-ENZRXN (ASPARAGINE--TRNA-LIGASE-RXN)
   tRNAasn + ATP (ATP_CCO-CYTOSOL) + L-asparagine (ASN_CCO-CYTOSOL) -> AMP + an L-asparaginyl-[tRNAasn] + diphosphate
   Genes: 4955 or 6879

12. no name THRS-ENZRXN (THREONINE--TRNA-LIGASE-RXN)
   a tRNAthr + ATP (ATP_CCO-CYTOSOL) + L-threonine (THR_CCO-CYTOSOL) -> an L-threonyl-[tRNAthr] + diphosphate + AMP
   Genes: 8240

13. no name ENZRXN-16716 (SERINE--TRNA-LIGASE-RXN)
   L-serine (SER_CCO-CYTOSOL) + ATP (ATP_CCO-CYTOSOL) + a tRNAser -> an L-seryl-[tRNAser] + AMP + diphosphate
   Genes: 2313

14. no name METG-ENZRXN (METHIONINE--TRNA-LIGASE-RXN)
   L-methionine (MET_CCO-CYTOSOL) + ATP (ATP_CCO-CYTOSOL) + elongator tRNAmet -> diphosphate + an L-methionyl-[elongator tRNAmet] + AMP
   Genes: 6778

15. no name ASPS-ENZRXN (ASPARTATE--TRNA-LIGASE-RXN)
   ATP (ATP_CCO-CYTOSOL) + tRNAasp + L-aspartate (L-ASPARTATE_CCO-CYTOSOL) -> an L-aspartyl-[tRNAasp] + diphosphate + AMP
   Genes: 4562 or 5369 or 5561

16. no name TRPS-ENZRXN (TRYPTOPHAN--TRNA-LIGASE-RXN)
   a tRNAtrp + L-tryptophan (TRP_CCO-CYTOSOL) + ATP (ATP_CCO-CYTOSOL) -> diphosphate + an L-tryptophanyl-[tRNAtrp] + AMP
   Genes: 1015

17. no name HISS-ENZRXN (HISTIDINE--TRNA-LIGASE-RXN)
   ATP (ATP_CCO-CYTOSOL) + a tRNAhis + L-histidine (HIS_CCO-CYTOSOL) -> an L-histidyl-[tRNAhis] + diphosphate + AMP
   Genes: 8329